D-ribose degradation in Acetoanaerobium noterae

Class: Carbohydrate metabolism. Proteins placed by automatic annotation (unreviewed entries).

Sub-pathway: D-ribose 5-phosphate from beta-D-ribopyranose
Step 1 of 2: D-ribose pyranase (EC 5.4.99.62). Genes: rbsD (SAMN02745120_2385, A0A1T5CVL0)
  beta-D-ribopyranose = beta-D-ribofuranose [RHEA:25432]
Step 2 of 2: ribokinase (EC 2.7.1.15). Genes: rbsK (SAMN02745120_2386, A0A1T5CW03)
  D-ribose + ATP = D-ribose 5-phosphate + ADP + H(+) [RHEA:13697]
